# Aeromonas hydrophila subsp. hydrophila WCHAH045096

Carbohydrate-active enzymes of this genome, by CAZy family (locus or protein name [GenBank protein]).
Taxonomy ID: 196023
Lineage: cellular organisms; Bacteria; Pseudomonadati; Pseudomonadota; Gammaproteobacteria; Aeromonadales; Aeromonadaceae; Aeromonas; Aeromonas hydrophila
Glycoside Hydrolases (GH) in 47 proteins; GlycosylTransferases (GT) in 33 proteins; Carbohydrate Esterases (CE) in 4 proteins; Auxiliary Activitys (AA) in 1 proteins; Carbohydrate-Binding Modules (CBM) in 19 proteins

GH1
  C1A23_12760 [AWA06443.1]
GH2
  C1A23_02815 (LacZ) [AWA04673.1]
  C1A23_24395 [AWA08493.1]
GH3
  C1A23_16525 [AWA07108.1]
  C1A23_12795 [AWA06449.1]
GH4
  C1A23_24885 [AWA08576.1]
GH9
  C1A23_18950 [AWA07520.1]
GH13
  C1A23_06395 [AWA05300.1]
  C1A23_19340 [AWA07585.1]
  C1A23_04335 (TreC) [AWA04939.1]
  C1A23_08930 [AWA05754.1]
  C1A23_08510 [AWA05673.1]
  C1A23_22830 [AWA08210.1]
GH18+CBM5+CBM5
  C1A23_07125 [AWA05423.1]
GH19+CBM5
  C1A23_14425 [AWA06730.1]
GH20
  C1A23_10305 [AWA06002.1]
  C1A23_18960 [AWA07522.1]
GH23
  C1A23_08925 [AWA08711.1]
  C1A23_23560 [AWA08341.1]
  C1A23_07005 [AWA05402.1]
  C1A23_10465 [AWA06029.1]
  C1A23_11610 [AWA08748.1]
  C1A23_14895 [AWA08796.1]
  C1A23_04505 [AWA04965.1]
GH23+CBM50+CBM50+CBM50
  C1A23_10495 [AWA06035.1]
GH32
  C1A23_18355 [AWA07413.1]
GH36
  C1A23_15350 [AWA06896.1]
  C1A23_06185 [AWA05262.1]
GH63
  C1A23_19040 [AWA07538.1]
GH73
  C1A23_17440 [AWA08830.1]
GH77
  C1A23_05425 [AWA05119.1]
GH84
  C1A23_10030 [AWA05950.1]
GH102
  C1A23_14285 [AWA06706.1]
GH103
  C1A23_10375 [AWA06016.1]
  C1A23_12985 [AWA06478.1]
  C1A23_19765 (MltB) [AWA07667.1]
GHnc
  C1A23_01645 [AWA04458.1]
  C1A23_22210 [AWA08096.1]
  C1A23_21765 [AWA08876.1]
  C1A23_13780 (MltG) [AWA08780.1]
GT1
  C1A23_06660 [AWA05341.1]
  C1A23_19880 [AWA07688.1]
GT2
  C1A23_20445 [AWA07793.1]
  C1A23_07195 [AWA05437.1]
  C1A23_24605 [AWA08526.1]
  C1A23_08525 [AWA05676.1]
  C1A23_17775 [AWA07316.1]
  C1A23_17735 [AWA07311.1]
GT4
  C1A23_17785 [AWA07318.1]
  C1A23_17720 [AWA07308.1]
GT4+CE4
  C1A23_02355 [AWA04585.1]
GT4+GT4
  C1A23_17790 [AWA07319.1]
GT5
  C1A23_04430 [AWA04952.1]
GT9
  C1A23_02375 [AWA04588.1]
  C1A23_02095 [AWA08649.1]
  C1A23_24610 [AWA08527.1]
  C1A23_24600 (WaaF) [AWA08525.1]
GT19
  C1A23_08365 [AWA05649.1]
GT25
  C1A23_02365 [AWA04587.1]
GT28
  C1A23_04020 (MurG) [AWA04883.1]
GT30
  C1A23_24595 [AWA08524.1]
GT35
  C1A23_14780 [AWA06790.1]
GT51
  C1A23_11180 (PbpC) [AWA06161.1]
  C1A23_19460 [AWA07607.1]
  C1A23_05855 (MrcB) [AWA05203.1]
  C1A23_12955 [AWA06473.1]
GT83
  C1A23_07180 [AWA05434.1]
GT104
  C1A23_19615 (EarP) [AWA07638.1]
GT119
  C1A23_04015 (FtsW) [AWA08665.1]
  C1A23_19760 (RodA) [AWA07666.1]
GT121
  C1A23_02360 [AWA04586.1]
GTnc
  C1A23_08515 [AWA05674.1]
  C1A23_25520 [QEE13609.1]
CE9
  C1A23_06195 (NagA) [AWA05264.1]
  C1A23_10290 [AWA05999.1]
CE11
  C1A23_04045 (LpxC) [AWA04887.1]
AA10+CBM73
  C1A23_22230 [AWA08100.1]
CBM5+GH19+CBM73
  C1A23_07135 [AWA05425.1]
CBM34+GH13
  C1A23_02560 [AWA04623.1]
CBM41+CBM48+GH13
  C1A23_22130 [AWA08080.1]
CBM48+GH13
  C1A23_14590 (GlgX) [AWA06754.1]
  C1A23_05430 [AWA05120.1]
  C1A23_05435 (GlgX) [AWA05121.1]
CBM50
  C1A23_24125 [AWA08441.1]
  C1A23_06830 [AWA05372.1]
CBM50+CBM50
  C1A23_06310 [AWA05286.1]
CBM73+GH18+CBM5
  C1A23_20710 [AWA07845.1]
CBMnc
  C1A23_21920 [AWA08040.1]
  C1A23_02060 [AWA04540.1]